ZNF235: predicted functional interactions
Reactome functional interaction network. Organism: Homo sapiens.

ZNF235 has a predicted functional interaction (classifier score) with FOXK2 (0.88), SCRT1 (0.89), ZBTB11 (0.89), ZFP37 (0.91), ZFP92 (0.91), ZNF112 (0.96), ZNF155 (0.91), ZNF160 (0.91), ZNF175 (0.88), ZNF181 (0.88), ZNF2 (0.88), ZNF215 (0.89), ZNF222 (0.90), ZNF225 (0.92), ZNF227 (0.92), ZNF230 (0.89), ZNF234 (0.90), ZNF28 (0.91), ZNF283 (0.91), ZNF320 (0.91), ZNF324 (0.89), ZNF347 (0.91), ZNF35 (0.89), ZNF382 (0.89), ZNF433 (0.88), ZNF44 (0.89), ZNF441 (0.89), ZNF442 (0.89), ZNF443 (0.88), ZNF446 (0.89), ZNF45 (0.92), ZNF468 (0.91), ZNF480 (0.89), ZNF517 (0.89), ZNF528 (0.90), ZNF534 (0.91), ZNF563 (0.89), ZNF57 (0.89), ZNF578 (0.91), ZNF585A (0.93), ZNF585B (0.90), ZNF610 (0.91), ZNF611 (0.91), ZNF616 (0.91), ZNF627 (0.88), ZNF665 (0.91), ZNF667 (0.89), ZNF700 (0.89), ZNF701 (0.91), ZNF709 (0.88), ZNF746 (0.93), ZNF761 (0.91), ZNF765 (0.89), ZNF766 (0.91), ZNF791 (0.89), ZNF799 (0.89), ZNF8 (0.93), ZNF800 (0.89), ZNF813 (0.91), ZNF816 (0.91), ZNF823 (0.88), ZNF860 (0.91).